Pyruvate fermentation to lactate in Paenibacillus apii

Class: Fermentation. Proteins placed by automatic annotation (unreviewed entries).

Sub-pathway: (S)-lactate from pyruvate
Step 1 of 1: L-lactate dehydrogenase (EC 1.1.1.27). Genes: ldh (G5B47_00685, A0A6M1PCC7), ldh (G5B47_22055, A0A6M1PP93)
  (S)-lactate + NAD(+) = pyruvate + NADH + H(+) [RHEA:23444]
